Dimethylallyl diphosphate biosynthesis in Xylona heveae TC161

Class: Isoprenoid biosynthesis. Proteins placed by automatic annotation (unreviewed entries).

Sub-pathway: dimethylallyl diphosphate from isopentenyl diphosphate
Step 1 of 1: isopentenyl-diphosphate Delta-isomerase (EC 5.3.3.2). Genes: L228DRAFT_267151 (A0A165H8J5)
  isopentenyl diphosphate = dimethylallyl diphosphate [RHEA:23284]
